Pathway: Human papillomavirus infection - Neophocaena asiaeorientalis asiaeorientalis (Yangtze finless porpoise)
KEGG pathway nasi05165
Organism: Neophocaena asiaeorientalis asiaeorientalis (Yangtze finless porpoise) (Eukaryotes > Animals > Mammals > Artiodactyla)
Genes are placed on KEGG's reference pathway by orthology. The organism may not use every step.
Class: Human Diseases > Infectious disease: viral

Interactions and regulation (reference wiring, genes placed by orthology)
Key: -> activation, -| inhibition, => induced expression, =| repressed expression, --- binding, -+- dissociation, ..> indirect effect, -/- lost interaction, ... state change.
WNT1 group (WNT1, WNT2, WNT2B, WNT3, WNT3A, WNT4, WNT5B, WNT5A, WNT6, WNT7B, WNT7A, WNT8B, WNT8A, WNT9B, WNT9A, WNT10B, WNT10A, WNT11, WNT16) -> FZD7 group (FZD7, FZD1, FZD2, FZD3, FZD4, FZD5, FZD6, FZD9, FZD10, 112413704 [FZD5_8])
FZD7 group -> DVL2/DVL1/DVL3
DVL2/DVL1/DVL3 -| GSK3B
the complex of GSK3B + AXIN1/AXIN2 + APC2/APC -| CTNNB1
the complex of PARD6A/PARD6B/PARD6G + PRKCI/PRKCZ + CDC42 + PARD3 --- the complex of MAGI1 + PTEN
UBE3A -| the complex of CRB3 + PATJ + PALS1; the complex of MAGI1 + PTEN; the complex of SCRIB + DLG1/DLG2/DLG3 + LLGL1/LLGL2
TLR3 -> TICAM1
TICAM1 -> TRAF3
TRAF3 -> the complex of IKBKE + TBK1
the complex of IKBKE + TBK1 -> IRF3
IRF3 => IFNB1
UBE3A -> CTNNB1
CTNNB1 --- TERT
TERT --- TCF7/TCF7L1/TCF7L2
EP300/CREBBP -> TP53
TADA3 -> TP53
VWF group (VWF, THBS1, THBS2, THBS3, THBS4, COMP, FN1, COL1A1, COL1A2, COL2A1, COL4A3, COL4A4, COL4A5, COL4A6, COL4A2, COL4A1, COL6A5, COL6A6, COL6A3, COL6A2, COL6A1, COL9A2, COL9A3, COL9A1, LAMA2, LAMA1, LAMA5, LAMA3, LAMA4, LAMB1, LAMB2, LAMB3, LAMC1, LAMC2, LAMC3, CHAD, RELN, SPP1, VTN, TNXB, TNR, TNN, TNC, IBSP) -> the complex of ITGA1 group (ITGA1, ITGA2, ITGA2B, ITGA3, ITGA4, ITGA5, ITGA6, ITGA7, ITGA8, ITGA9, ITGA10, ITGA11, ITGAV) + ITGB1 group (ITGB1, ITGB3, ITGB4, ITGB5, ITGB6, ITGB7, ITGB8) + PTK2
TNF -> TNFRSF1A
FASLG -> FAS
FAS -> FADD
FADD -> CASP8
CASP8 -> CASP3
TRADD -> FADD
PTK2 -> PXN
PTEN -| Phosphatidylinositol-3,4,5-trisphosphate
Phosphatidylinositol-3,4,5-trisphosphate -> AKT3/AKT1/AKT2
AKT3/AKT1/AKT2 -| the complex of TSC1 + TSC2; FOXO1
AKT3/AKT1/AKT2 -| BAD; GSK3B (phosphorylation)
AKT3/AKT1/AKT2 -> IKBKG/CHUK/IKBKB; MDM2 (phosphorylation)
AKT3/AKT1/AKT2 -> VEGFA (indirect effect)
the complex of TSC1 + TSC2 -| RHEB
RHEB -> MTOR
MTOR -> RPS6KB2/RPS6KB1 (phosphorylation)
MTOR -| EIF4EBP1 (phosphorylation)
IKBKG/CHUK/IKBKB -> NFKB1/RELA (indirect effect)
GSK3B -| CCND1 (phosphorylation)
FOXO1 => CDKN1B; CDKN1A
CDKN1A -| the complex of CDK2 + CCNE1/CCNE2
the complex of CDK2 + CCNE1/CCNE2 -> RB1/RBL1/RBL2
RB1/RBL1/RBL2 -+- E2F1
E2F1 => CCNA2/CCNA1; CCNE1/CCNE2
CDKN1B -| the complex of CDK4/CDK6 + CCND1/CCND2/CCND3; the complex of CDK2 + CCNE1/CCNE2
the complex of CDK4/CDK6 + CCND1/CCND2/CCND3 -> RB1/RBL1/RBL2
MDM2 -| TP53
UBE3A -| the complex of TSC1 + TSC2 (phosphorylation)
PPP2CA group (PPP2CA, PPP2CB, PPP2R1B, PPP2R1A, PPP2R2B, PPP2R2C, PPP2R2D, PPP2R2A, PPP2R3A, PPP2R3C, PPP2R3B, PPP2R5B, PPP2R5E, PPP2R5A, PPP2R5C, PPP2R5D, 112410281 [PPP2R2]) -| AKT3/AKT1/AKT2
UBE3A -| TP53
TP53 => CDKN1B; CDKN1A
PSMC1 -> RB1/RBL1/RBL2
PDGFRB -> PIK3CD group (PIK3CD, PIK3CB, PIK3CA, PIK3R3, PIK3R1, PIK3R2); GRB2
PIK3CD group -> Phosphatidylinositol-3,4,5-trisphosphate
GRB2 -> SOS2/SOS1
SOS2/SOS1 -> HRAS/KRAS/NRAS
HRAS/KRAS/NRAS -> RAF1
RAF1 -> MAP2K1/MAP2K2 (phosphorylation)
MAP2K1/MAP2K2 -> MAPK3/MAPK1 (phosphorylation)
EGF -> EGFR
EGFR -> GRB2
EGFR => PTGS2
EGFR -> PIK3CD group (indirect effect)
PTGS2 -> Prostaglandin E2
ATP6V1A group (ATP6V1A, ATP6V1B1, ATP6V1B2, ATP6V1C2, ATP6V1C1, ATP6V1D, ATP6V1E1, ATP6V1E2, ATP6V1F, ATP6V1G2, ATP6V1G1, ATP6V1G3, ATP6V1H, ATP6V0A1, TCIRG1, ATP6V0A2, ATP6V0A4, ATP6V0D2, ATP6V0D1, ATP6V0E1, ATP6V0E2, ATP6V0C, ATP6V0B, ATP6AP1) -| EGFR
UBE3A -| NFX1
NFX1 =| TERT
the complex of HDAC1/HDAC2 + CHD4 -| IRF1
IRF1 => IFNB1
Prostaglandin E2 -> PTGER4
PTGER4 -> 112402955 [GNAS]/112402987 [GNAS]
112402955 [GNAS]/112402987 [GNAS] -> 3',5'-Cyclic AMP (indirect effect)
3',5'-Cyclic AMP -> PRKACA/PRKACB
PRKACA/PRKACB -> CREB1 group (CREB1, CREB3L2, CREB3L3, CREB3L4, CREB3L1, CREB3, CREB5)
PRKACA/PRKACB -| BAX (phosphorylation)
CREB1 group => PTGER4
IFNB1 group (IFNB1, 112395020 [IFNA], 112395023 [IFNA], 112395027 [IFNA], 112407025 [IFNA]) -> the complex of IFNAR1 + IFNAR2
the complex of IFNAR1 + IFNAR2 -> STAT2
the complex of IFNAR1 + IFNAR2 --- JAK1; TYK2
STAT2 --- STAT1
STAT1 --- STAT2
IRF9 --- the complex of STAT1 + STAT2
the complex of STAT1 + STAT2 => EIF2AK2; OASL; MX2/MX1; ISG15
JAG1 -> NOTCH1 group (NOTCH1, NOTCH2, NOTCH3, NOTCH4)
RFNG/MFNG/LFNG -| NOTCH1 group
the complex of NFX1 + PSEN1 => NOTCH1 group (indirect effect)
the complex of NOTCH1 group + RBPJL/112400027 [RBPSUH] + MAML2/MAML3/MAML1 => HES1 group (HES1, HES7, HES6, HES3, HES4, HES5); HEY1/HEYL/HEY2

Genes
WNT2 (112408222): protein Wnt-2 [K00182]
WNT2B (112413029): protein Wnt-2b isoform X1 [K00182]
WNT3 (112410477): proto-oncogene Wnt-3 [K00312]
WNT3A (112413363): protein Wnt-3a [K00312]
WNT4 (112414265): protein Wnt-4 isoform X1 [K00408]
WNT5B (112391774): protein Wnt-5b [K00444]
WNT5A (112400593): protein Wnt-5a isoform X1 [K00444]
WNT6 (112411853): protein Wnt-6 [K00445]
WNT7B (112394578): protein Wnt-7b isoform X1 [K00572]
WNT7A (112411995): protein Wnt-7a [K00572]
WNT8B (112392982): protein Wnt-8b [K00714]
WNT8A (112404476): protein Wnt-8a [K00714]
PKM (112410900): pyruvate kinase PKM isoform X1 [K00873; EC 2.7.1.40]
PIK3CD (112402798): phosphatidylinositol 4,5-bisphosphate 3-kinase catalytic subunit delta isoform isoform X1 [K00922; EC 2.7.1.153]
PIK3CB (112403325): phosphatidylinositol 4,5-bisphosphate 3-kinase catalytic subunit beta isoform [K00922; EC 2.7.1.153]
PIK3CA (112406349): LOW QUALITY PROTEIN: phosphatidylinositol 4,5-bisphosphate 3-kinase catalytic subunit alpha isoform [K00922; EC 2.7.1.153]
WNT9B (112410284): protein Wnt-9b [K01064]
WNT9A (112413204): protein Wnt-9a [K01064]
PTEN (112399575): phosphatidylinositol 3,4,5-trisphosphate 3-phosphatase and dual-specificity protein phosphatase PTEN [K01110; EC 3.1.3.16, 3.1.3.48, 3.1.3.67]
WNT10B (112394239): protein Wnt-10b [K01357]
WNT10A (112411902): protein Wnt-10a [K01357]
WNT11 (112408006): protein Wnt-11 isoform X1 [K01384]
WNT16 (112408236): protein Wnt-16 [K01558]
APC2 (112396302): adenomatous polyposis coli protein 2 [K02085]
APC (112398645): adenomatous polyposis coli protein isoform X1 [K02085]
CDK4 (112394295): cyclin-dependent kinase 4 isoform X1 [K02089; EC 2.7.11.22]
CDK6 (112414528): cyclin-dependent kinase 6 [K02091; EC 2.7.11.22]
CTNNB1 (112405503): catenin beta-1 [K02105]
ATP6V1H (112398172): V-type H+-transporting ATPase subunit H [K02144]
ATP6V1A (112393208): V-type H+-transporting ATPase subunit A [K02145; EC 7.1.2.2]
ATP6V0D2 (112390506): V-type H+-transporting ATPase subunit d [K02146]
ATP6V0D1 (112392282): V-type H+-transporting ATPase subunit d [K02146]
ATP6V1B1 (112407233): V-type proton ATPase subunit B, kidney isoform [K02147]
ATP6V1B2 (112410665): V-type proton ATPase subunit B, brain isoform [K02147]
ATP6V1C2 (112394777): V-type H+-transporting ATPase subunit C [K02148]
ATP6V1C1 (112407340): V-type H+-transporting ATPase subunit C [K02148]
ATP6V1D (112401169): V-type H+-transporting ATPase subunit D [K02149]
ATP6V1E1 (112391741): V-type H+-transporting ATPase subunit E [K02150]
ATP6V1E2 (112405270): V-type H+-transporting ATPase subunit E [K02150]
ATP6V1F (112411675): V-type H+-transporting ATPase subunit F [K02151]
ATP6V1G2 (112395467): V-type H+-transporting ATPase subunit G [K02152]
ATP6V1G1 (112411395): V-type H+-transporting ATPase subunit G [K02152]
ATP6V1G3 (112412507): V-type H+-transporting ATPase subunit G [K02152]
ATP6V0E1 (112405097): V-type H+-transporting ATPase subunit e [K02153]
ATP6V0E2 (112405885): V-type H+-transporting ATPase subunit e [K02153]
ATP6V0A1 (112397924): V-type proton ATPase 116 kDa subunit a isoform X1 [K02154]
TCIRG1 (112402168): V-type proton ATPase 116 kDa subunit a isoform X1 [K02154]
ATP6V0A2 (112408790): V-type proton ATPase 116 kDa subunit a [K02154]
ATP6V0A4 (112412391): V-type proton ATPase 116 kDa subunit a isoform X1 [K02154]
ATP6V0C (112409433): V-type H+-transporting ATPase 16kDa proteolipid subunit [K02155]
AXIN1 (112409352): axin-1 isoform X1 [K02157]
BAD (112402326): bcl2-associated agonist of cell death [K02158]
BAX (112415661): apoptosis regulator BAX [K02159]
CASP3 (112409662): caspase-3 isoform X1 [K02187; EC 3.4.22.56]
CDK2 (112394072): cyclin-dependent kinase 2 isoform X1 [K02206; EC 2.7.11.22]
FZD2 (112410297): frizzled-2 [K02235]
FZD3 (112414984): frizzled-3 [K02329]
DVL2 (112390405): segment polarity protein dishevelled homolog DVL-2 isoform X1 [K02353]
DVL1 (112409865): segment polarity protein dishevelled homolog DVL-1 [K02353]
DVL3 (112415175): segment polarity protein dishevelled homolog DVL-3 isoform X1 [K02353]
FZD4 (112412116): frizzled-4 [K02354]
FADD (112402377): FAS-associated death domain protein [K02373]
FZD5 (112395239): frizzled-5 [K02375]
112413704: LOW QUALITY PROTEIN: frizzled-8-like [K02375]
FZD6 (112399709): frizzled-6 [K02376]
FZD7 (112407859): frizzled-7 [K02432]
FZD1 (112413270): frizzled-1 [K02432]
NFKB1 (112393728): nuclear factor NF-kappa-B p105 subunit isoform X1 [K02580]
NOTCH1 (112411370): Notch 1 [K02599]
TCF7 (112399678): transcription factor 7 isoform X1 [K02620]
PIK3R3 (112400438): phosphatidylinositol 3-kinase regulatory subunit gamma [K02649]
PIK3R1 (112404930): phosphatidylinositol 3-kinase regulatory subunit alpha isoform X1 [K02649]
PIK3R2 (112414874): phosphatidylinositol 3-kinase regulatory subunit beta [K02649]
HRAS (112402519): GTPase HRas isoform X1 [K02833]
FZD9 (112401141): frizzled-9 [K02842]
FZD10 (112408809): frizzled-10 [K02842]
PSMC1 (112393894): 26S proteasome regulatory subunit 4 [K03062]
GSK3B (112415982): glycogen synthase kinase-3 beta isoform X1 [K03083; EC 2.7.11.26]
SOS2 (112391586): son of sevenless homolog 2 isoform X1 [K03099]
SOS1 (112405189): son of sevenless homolog 1 isoform X1 [K03099]
TBPL2 (112392886): TATA box-binding protein-like protein 2 [K03120]
TBP (112399646): TATA-box-binding protein [K03120]
TBPL1 (112409113): TATA box-binding protein-like protein 1 [K03120]
TNF (112395421): tumor necrosis factor [K03156]
TNFRSF1A (112391694): tumor necrosis factor receptor superfamily member 1A [K03158]
TRADD (112392222): tumor necrosis factor receptor type 1-associated DEATH domain protein [K03171]
TRAF3 (112408757): TNF receptor-associated factor 3 isoform X1 [K03174]
WNT1 (112394416): proto-oncogene Wnt-1 [K03209]
PPP2R1B (112405714): serine/threonine-protein phosphatase 2A 65 kDa regulatory subunit A beta isoform isoform X1 [K03456]
PPP2R1A (112415426): serine/threonine-protein phosphatase 2A 65 kDa regulatory subunit A alpha isoform [K03456]
ATP6V0B (112409996): V-type H+-transporting ATPase 21kDa proteolipid subunit [K03661]
ATP6AP1 (112400449): V-type proton ATPase subunit S1 [K03662]
VWF (112391767): von Willebrand factor [K03900]
PARD3 (112413880): partitioning defective protein 3 [K04237]
PTGER4 (112405977): prostaglandin E2 receptor EP4 subtype [K04261]
PRKACA (112414741): cAMP-dependent protein kinase catalytic subunit alpha [K04345; EC 2.7.11.11]
PRKACB (112415075): cAMP-dependent protein kinase catalytic subunit beta isoform X1 [K04345; EC 2.7.11.11]
PPP2R2B (112390441): serine/threonine-protein phosphatase 2A 55 kDa regulatory subunit B beta isoform isoform X1 [K04354]
PPP2R2C (112393770): protein phosphatase 2, regulatory subunit B, gamma [K04354]
112410281: LOW QUALITY PROTEIN: serine/threonine-protein phosphatase 2A 55 kDa regulatory subunit B beta isoform-like [K04354]
PPP2R2D (112411217): serine/threonine-protein phosphatase 2A 55 kDa regulatory subunit B delta isoform isoform X1 [K04354]
PPP2R2A (112414997): serine/threonine-protein phosphatase 2A 55 kDa regulatory subunit B alpha isoform [K04354]
EGF (112397683): pro-epidermal growth factor isoform X1 [K04357]
EGFR (112412693): epidermal growth factor receptor isoform X1 [K04361; EC 2.7.10.1]
GRB2 (112410317): growth factor receptor-bound protein 2 [K04364]
RAF1 (112407243): RAF proto-oncogene serine/threonine-protein kinase isoform X1 [K04366; EC 2.7.11.1]
MAP2K1 (112393112): dual specificity mitogen-activated protein kinase kinase 1 [K04368; EC 2.7.12.2]
MAP2K2 (112400165): dual specificity mitogen-activated protein kinase kinase 2 [K04369; EC 2.7.12.2]
MAPK3 (112399342): mitogen-activated protein kinase 3 [K04371; EC 2.7.11.24]
MAPK1 (112412232): mitogen-activated protein kinase 1 [K04371; EC 2.7.11.24]
PPP2CA (112399680): serine/threonine-protein phosphatase 2A catalytic subunit alpha isoform [K04382; EC 3.1.3.16]
PPP2CB (112413111): serine/threonine-protein phosphatase 2A catalytic subunit beta isoform [K04382; EC 3.1.3.16]
AXIN2 (112410145): axin-2 [K04385]
FASLG (112391613): tumor necrosis factor ligand superfamily member 6 [K04389]
FAS (112399577): tumor necrosis factor receptor superfamily member 6 isoform X1 [K04390]
CDC42 (112414286): cell division control protein 42 homolog [K04393]
CASP8 (112407903): caspase-8 isoform X1 [K04398; EC 3.4.22.61]
TP53 (112401891): cellular tumor antigen p53 [K04451]
AKT3 (112405757): RAC-gamma serine/threonine-protein kinase isoform X1 [K04456; EC 2.7.11.1]
AKT1 (112408453): RAC-alpha serine/threonine-protein kinase [K04456; EC 2.7.11.1]
AKT2 (112415459): RAC-beta serine/threonine-protein kinase [K04456; EC 2.7.11.1]
CHUK (112392983): inhibitor of nuclear factor kappa-B kinase subunit alpha isoform X1 [K04467; EC 2.7.11.10]
TCF7L1 (112399043): transcription factor 7-like 1 isoform X1 [K04490]
TCF7L2 (112406953): transcription factor 7-like 2 isoform X1 [K04491]
EP300 (112394621): histone acetyltransferase p300 [K04498; EC 2.3.1.48]
CREBBP (112409521): CREB-binding protein [K04498; EC 2.3.1.48]
CCND1 (112402178): G1/S-specific cyclin-D1 [K04503]
PSEN1 (112394837): presenilin-1 isoform X1 [K04505; EC 3.4.23.-]
112402955: guanine nucleotide-binding protein G(s) subunit alpha isoforms XLas-like [K04632]
112402987: neuroendocrine secretory protein 55-like [K04632]
THBS2 (112399630): thrombospondin-2 [K04659]
THBS3 (112401735): thrombospondin-3 isoform X1 [K04659]
THBS4 (112406748): thrombospondin-4 [K04659]
COMP (112414728): cartilage oligomeric matrix protein [K04659]
RBL1 (112398524): retinoblastoma-like protein 1 isoform X1 [K04681]
RPS6KB2 (112402503): ribosomal protein S6 kinase beta-2 [K04688; EC 2.7.11.1]
RPS6KB1 (112408022): ribosomal protein S6 kinase beta-1 isoform X1 [K04688; EC 2.7.11.1]
IRF9 (112404988): LOW QUALITY PROTEIN: interferon regulatory factor 9 [K04693]
ATM (112414489): serine-protein kinase ATM isoform X1 [K04728; EC 2.7.11.1]
RELA (112402272): transcription factor p65 [K04735]
PDGFRB (112391109): platelet-derived growth factor receptor beta isoform X1 [K05089; EC 2.7.10.1]
IFNAR1 (112408548): interferon alpha/beta receptor 1 isoform X1 [K05130]
IFNAR2 (112408636): interferon alpha/beta receptor 2 isoform X1 [K05131]
TLR3 (112409663): toll-like receptor 3 isoform X1 [K05401]
TBK1 (112394248): serine/threonine-protein kinase TBK1 [K05410; EC 2.7.11.10]
IRF3 (112415465): interferon regulatory factor 3 [K05411]
112395020: interferon alpha-1-like [K05414]
112395023: interferon alpha-1-like [K05414]
112395027: interferon alpha-1-like [K05414]
112407025: interferon alpha-1-like [K05414]
IFNB1 (112407026): interferon beta [K05415]
VEGFA (112413893): vascular endothelial growth factor A [K05448]
MAGI1 (112401407): membrane-associated guanylate kinase, WW and PDZ domain-containing protein 1 [K05631]
LAMC1 (112391177): laminin subunit gamma-1 [K05635]
LAMB1 (112397922): laminin subunit beta-1 [K05636]
LAMA2 (112409100): laminin subunit alpha-2 [K05637]
LAMA1 (112412147): laminin subunit alpha-1 [K05637]
FN1 (112411833): fibronectin isoform X1 [K05717]
ITGB1 (112413437): integrin beta-1 isoform X1 [K05719]
PTK2 (112397030): focal adhesion kinase 1 isoform X1 [K05725; EC 2.7.10.2]
PXN (112397371): paxillin isoform X1 [K05760]
TICAM1 (112400342): TIR domain-containing adapter molecule 1 [K05842]
CREB1 (112395221): cyclic AMP-responsive element-binding protein 1 isoform X1 [K05870]
RFNG (112410532): fringe [K05948; EC 2.4.1.222]
MFNG (112410776): fringe [K05948; EC 2.4.1.222]
LFNG (112412047): fringe [K05948; EC 2.4.1.222]
JAG1 (112393295): protein jagged-1 [K06052]
112400027: recombining binding protein suppressor of hairless isoform X1 [K06053]
RBPJL (112400863): recombining binding protein suppressor of hairless-like protein [K06053]
HES1 (112404266): transcription factor HES-1 [K06054]
HES5 (112409907): transcription factor HES-5 [K06055]
MAML2 (112390366): mastermind [K06061]
MAML3 (112393673): mastermind [K06061]
MAML1 (112413161): mastermind [K06061]
HDAC1 (112398027): histone deacetylase 1/2 [K06067; EC 3.5.1.98]
HDAC2 (112407415): histone deacetylase 1/2 [K06067; EC 3.5.1.98]
PRKCI (112392344): protein kinase C iota type isoform X1 [K06069; EC 2.7.11.13]
CRB3 (112400193): crumbs 3 [K06090]
PALS1 (112401172): MAGUK p55 subfamily member 5 [K06091]
PATJ (112396634): InaD-like protein [K06092]
PARD6A (112391781): partitioning defective protein 6 [K06093]
PARD6B (112403104): partitioning defective protein 6 [K06093]
PARD6G (112406212): partitioning defective protein 6 [K06093]
LLGL1 (112405319): lethal(2) giant larvae protein [K06094]
LLGL2 (112410388): lethal(2) giant larvae protein [K06094]
COL1A1 (112399950): collagen alpha-1(I) chain [K06236]
COL1A2 (112414553): collagen alpha-2(I) chain [K06236]
COL4A3 (112396748): collagen alpha-3(IV) chain isoform X1 [K06237]
COL4A4 (112396749): collagen alpha-4(IV) chain isoform X1 [K06237]
COL4A5 (112402080): collagen alpha-5(IV) chain [K06237]
COL4A6 (112402095): collagen alpha-6(IV) chain isoform X1 [K06237]
COL4A2 (112405545): collagen alpha-2(IV) chain isoform X1 [K06237]
COL4A1 (112405565): collagen alpha-1(IV) chain [K06237]
COL6A5 (112401495): collagen alpha-5(VI) chain [K06238]
COL6A6 (112401501): collagen alpha-6(VI) chain [K06238]
COL6A3 (112404694): collagen alpha-3(VI) chain isoform X1 [K06238]
COL6A2 (112408631): collagen alpha-2(VI) chain isoform X1 [K06238]
COL6A1 (112408657): collagen alpha-1(VI) chain [K06238]
LAMA5 (112402951): LOW QUALITY PROTEIN: laminin subunit alpha-5 [K06240]
LAMA3 (112408327): laminin subunit alpha-3 isoform X1 [K06240]
LAMA4 (112396971): laminin subunit alpha-4 isoform X1 [K06241]
LAMB2 (112394660): laminin subunit beta-2 [K06243]
LAMB3 (112403506): laminin subunit beta-3 [K06244]
LAMC2 (112391277): laminin subunit gamma-2 [K06246]
LAMC3 (112411540): laminin subunit gamma-3 [K06247]
CHAD (112400522): chondroadherin [K06248]
RELN (112395038): reelin [K06249; EC 3.4.21.-]
SPP1 (112393839): osteopontin [K06250]
VTN (112394473): vitronectin [K06251]
TNXB (112395435): tenascin-X isoform X1 [K06252]
TNR (112408944): tenascin-R [K06252]
TNN (112408954): tenascin-N [K06252]
TNC (112411497): tenascin isoform X1 [K06252]
IBSP (112393811): bone sialoprotein 2 [K06253]
ITGA2B (112410314): integrin alpha-IIb isoform X1 [K06476]
ITGA1 (112396545): integrin alpha-1 [K06480]
ITGA2 (112396551): integrin alpha-2 [K06481]
ITGA3 (112398462): integrin alpha-3 isoform X1 [K06482]
ITGA4 (112414149): integrin alpha-4 isoform X1 [K06483]
ITGA5 (112393994): integrin alpha-5 [K06484]
ITGA6 (112391504): integrin alpha-6 isoform X1 [K06485]
ITGAV (112403267): integrin alpha-V [K06487]
ITGB3 (112410352): integrin beta-3 isoform X1 [K06493]
ITGB4 (112410370): integrin beta-4 isoform X1 [K06525]
ITGA7 (112394129): integrin alpha-7 isoform X1 [K06583]
ITGA8 (112402880): integrin alpha-8 [K06584]
ITGA9 (112407165): integrin alpha-9 [K06585]
ITGA10 (112391349): integrin alpha-10 isoform X1 [K06586]
ITGA11 (112401332): integrin alpha-11 [K06587]
ITGB5 (112407275): integrin beta-5 [K06588]
ITGB6 (112393605): integrin beta-6 isoform X1 [K06589]
ITGB7 (112394105): integrin beta-7 [K06590]
ITGB8 (112395332): integrin beta-8 isoform X1 [K06591]
RB1 (112406557): retinoblastoma-associated protein [K06618]
CDKN1B (112391736): cyclin-dependent kinase inhibitor 1B [K06624]
CDKN1A (112414074): cyclin-dependent kinase inhibitor 1 [K06625]
CCNE1 (112392336): G1/S-specific cyclin-E1 [K06626]
CCNE2 (112407307): G1/S-specific cyclin-E2 [K06626]
CCNA2 (112399757): cyclin-A2 [K06627]
CCNA1 (112406608): cyclin-A1 [K06627]
ATR (112415891): serine\/threonine-protein kinase ATR [K06640; EC 2.7.11.1]
MDM2 (112394100): E3 ubiquitin-protein ligase Mdm2 isoform X1 [K06643; EC 2.3.2.27]
112395459: LOW QUALITY PROTEIN: BOLA class I histocompatibility antigen, alpha chain BL3-7-like [K06751]
112395464: LOW QUALITY PROTEIN: BOLA class I histocompatibility antigen, alpha chain BL3-6-like [K06751]
112412724: HLA class I histocompatibility antigen, B-41 alpha chain-like [K06751]
112414713: H-2 class I histocompatibility antigen, Q10 alpha chain-like isoform X1 [K06751]
FOXO1 (112406687): forkhead box protein O1 [K07201]
MTOR (112402675): serine/threonine-protein kinase mTOR isoform X1 [K07203; EC 2.7.11.1]
EIF4EBP1 (112413144): eukaryotic translation initiation factor 4E-binding protein 1 [K07205]
TSC1 (112411342): hamartin isoform X1 [K07206]
TSC2 (112409519): tuberin isoform X1 [K07207]
RHEB (112405904): GTP-binding protein Rheb [K07208]
IKBKB (112413114): inhibitor of nuclear factor kappa-B kinase subunit beta isoform X1 [K07209; EC 2.7.11.10]
IKBKG (112400454): NF-kappa-B essential modulator isoform X1 [K07210]
IKBKE (112403510): inhibitor of nuclear factor kappa-B kinase subunit epsilon isoform X1 [K07211; EC 2.7.11.10]
KRAS (112391643): GTPase KRas isoform X1 [K07827]
NRAS (112413065): GTPase NRas [K07828]
COL9A2 (112395527): LOW QUALITY PROTEIN: collagen alpha-2(IX) chain [K08131]
COL9A3 (112403050): LOW QUALITY PROTEIN: collagen alpha-3(IX) chain [K08131]
COL9A1 (112405930): collagen alpha-1(IX) chain isoform X1 [K08131]
CSNK1A1 (112395213): casein kinase I isoform X1 [K08957; EC 2.7.11.1]
CREB5 (112406282): cyclic AMP-responsive element-binding protein 5 [K09047]
CREB3L2 (112397455): cyclic AMP-responsive element-binding protein 3-like protein 2 [K09048]
CREB3L3 (112400124): cyclic AMP-responsive element-binding protein 3-like protein 3 [K09048]
CREB3L4 (112401787): cyclic AMP-responsive element-binding protein 3-like protein 4 isoform X1 [K09048]
CREB3L1 (112402296): cyclic AMP-responsive element-binding protein 3-like protein 1 [K09048]
CREB3 (112411704): cyclic AMP-responsive element-binding protein 3 [K09048]
HES7 (112401925): transcription factor HES-7 [K09087]
HES6 (112404703): transcription cofactor HES-6 [K09087]
HES3 (112407006): transcription factor HES-3 [K09088]
HES4 (112409913): transcription factor HES-4 [K09089]
HEY1 (112390525): hairy/enhancer-of-split related with YRPW motif protein 1 [K09091]
HEYL (112395543): hairy/enhancer-of-split related with YRPW motif-like protein isoform X1 [K09091]
HEY2 (112409161): hairy/enhancer-of-split related with YRPW motif protein 2 [K09091]
IRF1 (112401369): interferon regulatory factor 1 [K09444]
CCND2 (112391672): G1/S-specific cyclin-D2 [K10151]
CCND3 (112413996): G1/S-specific cyclin-D3 isoform X1 [K10152]
112398722: tubulin gamma [K10389]
TUBG2 (112400579): tubulin gamma [K10389]
UBE3A (112397648): ubiquitin-protein ligase E3 A [K10587; EC 2.3.2.26]
UBR4 (112402708): E3 ubiquitin-protein ligase UBR4 [K10691; EC 2.3.2.27]
TERT (112390905): telomerase reverse transcriptase isoform X1 [K11126; EC 2.7.7.49]
JAK1 (112412959): tyrosine-protein kinase JAK1 [K11217; EC 2.7.10.2]
TYK2 (112400181): non-receptor tyrosine-protein kinase TYK2 isoform X1 [K11219; EC 2.7.10.2]
STAT1 (112392137): signal transducer and activator of transcription 1-alpha/beta [K11220]
STAT2 (112394097): signal transducer and activator of transcription 2 isoform X1 [K11221]
TADA3 (112412855): transcriptional adapter 3 [K11315]
PPP2R3A (112400485): serine/threonine-protein phosphatase 2A regulatory subunit B'' subunit alpha isoform X1 [K11583]
PPP2R3C (112411138): serine/threonine-protein phosphatase 2A regulatory subunit B'' subunit gamma isoform X1 [K11583]
PPP2R3B (112415231): serine/threonine-protein phosphatase 2A regulatory subunit B'' subunit beta [K11583]
PPP2R5B (112402324): serine/threonine-protein phosphatase 2A 56 kDa regulatory subunit beta isoform [K11584]
PPP2R5E (112403384): serine/threonine-protein phosphatase 2A 56 kDa regulatory subunit epsilon isoform isoform X1 [K11584]
PPP2R5A (112403461): serine/threonine-protein phosphatase 2A 56 kDa regulatory subunit alpha isoform [K11584]
PPP2R5C (112409649): serine/threonine-protein phosphatase 2A 56 kDa regulatory subunit gamma isoform isoform X1 [K11584]
PPP2R5D (112413816): serine/threonine-protein phosphatase 2A 56 kDa regulatory subunit delta isoform [K11584]
CHD4 (112391657): chromodomain-helicase-DNA-binding protein 4 [K11643; EC 5.6.2.-]
PTGS2 (112403598): prostaglandin G/H synthase 2 [K11987; EC 1.14.99.1]
DLG2 (112412100): discs large protein 2 [K12075]
DLG1 (112404263): disks large protein 1 [K12076]
ISG15 (112409915): ubiquitin cross-reactive protein [K12159]
NFX1 (112405409): transcriptional repressor NF-X1 isoform X1 [K12236]
NHERF1 (112410456): sodium/hydrogen exchange regulatory cofactor NHE-RF1 [K13365]
BCAP31 (112406823): B-cell receptor-associated protein 31 [K14009]
BAK1 (112414038): bcl-2 homologous antagonist/killer isoform X1 [K14021]
OASL (112397364): 2'-5'-oligoadenylate synthase-like protein [K14608]
MX2 (112408683): interferon-induced GTP-binding protein Mx [K14754]
MX1 (112408684): interferon-induced GTP-binding protein Mx [K14754]
SCRIB (112397011): protein scribble [K16175]
EIF2AK2 (112405182): interferon-induced, double-stranded RNA-activated protein kinase isoform X1 [K16195; EC 2.7.11.1]
RBL2 (112401248): retinoblastoma-like protein 2 isoform X1 [K16332]
THBS1 (112391175): thrombospondin-1 [K16857]
E2F1 (112398484): transcription factor E2F1 [K17454]
PRKCZ (112409910): LOW QUALITY PROTEIN: protein kinase C zeta type [K18952; EC 2.7.11.13]
COL2A1 (112394308): collagen alpha-1(II) chain [K19719]
NOTCH2 (112412983): Notch 2 [K20994]
NOTCH3 (112414699): Notch 3 [K20995]
NOTCH4 (112395433): Notch 4 [K20996]
DLG3 (112407177): discs large protein 3 [K21098]
